Organism: Prasinoderma coloniale
Source: MapMan bin assignment (PLAZA 5.0)

Genes assigned to this bin (1):
- PRCOL_00005941

MapMan bin: Protein biosynthesis > ribosome biogenesis > small ribosomal subunit (SSU) > SSU proteome > component RPS28
Identifier: 17.1.3.1.30
Parent bin: Protein biosynthesis > ribosome biogenesis > small ribosomal subunit (SSU) > SSU proteome
